AGORA2 Micrococcus luteus NDB3Y10: Pyruvate metabolism
Organism: Micrococcus luteus NDB3Y10
7 reactions and 8 genes.
Reactions are grouped by the subsystem they have in other AGORA2 strains.

reaction | equation | compartment | EC | gene rule | PMID
AACGLYDH: aldehyde dehydrogenase (aminoacetaldehyde, nad[c]) | Aminoacetaldehyde + Water + Nicotinamide adenine dinucleotide <=> Glycine + 2 proton + Nicotinamide adenine dinucleotide - reduced | cytoplasm | 1.2.1.3 | Micrococcus_luteus_NDB3Y10__.RAST.CDS.1279 or Micrococcus_luteus_NDB3Y10__.RAST.CDS.158 | -
ACCOACL: Acetyl-CoA:carbon-dioxide ligase (ADP-forming) | Acetyl-CoA + Carboxybiotin-carboxyl-carrier protein => Holocarboxylase (biotin covalent bound to Lys residue of apoC) + Malonyl-CoA | cytoplasm | 6.4.1.2 | Micrococcus_luteus_NDB3Y10__.RAST.CDS.485 and Micrococcus_luteus_NDB3Y10__.RAST.CDS.485 | -
ALCD19: alcohol dehydrogenase (glycerol) | D-Glyceraldehyde + proton + Nicotinamide adenine dinucleotide - reduced <=> Glycerol + Nicotinamide adenine dinucleotide | cytoplasm | 1.1.1.1 | Micrococcus_luteus_NDB3Y10__.RAST.CDS.1280 or Micrococcus_luteus_NDB3Y10__.RAST.CDS.1209 | -
L_LACD: L-Lactate dehydrogenase, irreversible | 2 Ferricytochrome c + L-lactate => 2 Ferrocytochrome C + 2 proton + Pyruvate | cytoplasm | - | Micrococcus_luteus_NDB3Y10__.RAST.CDS.736 or Micrococcus_luteus_NDB3Y10__.RAST.CDS.1273 | -
POX: pyruvate oxidase | Water + Pyruvate + Ubiquinone-8 => Acetate + Carbon dioxide + Ubiquinol-8 | cytoplasm | 1.2.2.2 | Micrococcus_luteus_NDB3Y10__.RAST.CDS.1968 | -
L_LACD2: L-Lactate dehydrogenase (ubiquinone) | L-lactate + Ubiquinone-8 => Pyruvate + Ubiquinol-8 | cytoplasm | 1.1.2.3 | Micrococcus_luteus_NDB3Y10__.RAST.CDS.1273 or Micrococcus_luteus_NDB3Y10__.RAST.CDS.736 | -
L_LACD3: L-Lactate dehydrogenase (menaquinone) | L-lactate + Menaquinone 8 => Menaquinol 8 + Pyruvate | cytoplasm | 1.1.2.3 | Micrococcus_luteus_NDB3Y10__.RAST.CDS.1273 or Micrococcus_luteus_NDB3Y10__.RAST.CDS.736 | -